Organism: Homo sapiens
Modification: phosphorylation
Evidence: text mining, prediction, high-throughput screens or automatic expansion of pathway diagrams; not curated as such by hand; the effect may be indirect

Proteins and sites reported downstream:
1. AKT1: Ser473 [Sparser; PMID 29749377]
2. AR: Ser83 [RLIMS-P; PMID 17974989]
3. BAD: Ser75 [REACH; PMID 33972681]; Ser99 [REACH; PMID 33972681]
4. CDKN1A: Thr145 [Sparser; PMID 20858736]
5. CTNNB1: Tyr142 [REACH; PMID 25130271, 32268506]
6. EGFR: Thr693 [REACH; PMID 28646091]
7. [this protein]: Ser15 [REACH; PMID 21492875, 31784636]; Ser78 [REACH; PMID 18950704, 31784636]; Ser82 [REACH, Sparser; PMID 21492875, 31784636]
8. MAPT: Ser579 [REACH, Sparser; PMID 19449461, 21864675]

Upstream protein: HSPB1
Protein name: Heat shock protein beta-1